Biotin biosynthesis in Novosphingobium sediminis

Class: Cofactor biosynthesis. Proteins placed by automatic annotation (unreviewed entries).

Sub-pathway: 7,8-diaminononanoate from 8-amino-7-oxononanoate (SAM route)
Step 1 of 1: adenosylmethionine--8-amino-7-oxononanoate transaminase (EC 2.6.1.62). Genes: bioA (NSE01_33250, A0A512AP53)
  (8S)-8-amino-7-oxononanoate + S-adenosyl-L-methionine = S-adenosyl-4-methylsulfanyl-2-oxobutanoate + (7R,8S)-7,8-diammoniononanoate [RHEA:16861]

Sub-pathway: biotin from 7,8-diaminononanoate
Step 1 of 2: dethiobiotin synthase (EC 6.3.3.3). Genes: bioD (NSE01_33240, A0A512AP54)
  (7R,8S)-7,8-diammoniononanoate + CO2 + ATP = (4R,5S)-dethiobiotin + ADP + phosphate + 3 H(+) [RHEA:15805]
  (7R,8S)-8-amino-7-(carboxyamino)nonanoate + ATP = (4R,5S)-dethiobiotin + ADP + phosphate + H(+) [RHEA:63684]
Step 2 of 2: biotin synthase (EC 2.8.1.6). Genes: bioB (NSE01_33220, A0A512AP57)
  (4R,5S)-dethiobiotin + (sulfur carrier)-SH + 2 reduced [2Fe-2S]-[ferredoxin] + 2 S-adenosyl-L-methionine = (sulfur carrier)-H + biotin + 2 5'-deoxyadenosine + 2 L-methionine + 2 oxidized [2Fe-2S]-[ferredoxin] [RHEA:22060]
